LPS core biosynthesis in Acinetobacter higginsii

Class: Bacterial outer membrane biogenesis. Proteins placed by automatic annotation (unreviewed entries).

Member: lipid IVA 3-deoxy-D-manno-octulosonic acid transferase (EC 2.4.99.12). Genes: F902_01067 (N9RRG6)
  lipid IVA (E. coli) + CMP-3-deoxy-beta-D-manno-octulosonate = alpha-Kdo-(2->6)-lipid IVA (E. coli) + CMP + H(+) [RHEA:28066]
